RNA processing > RNA modification > tRNA methylation > TRM8-TRM82 tRNA guanosine-methyltransferase complex > component TRM8
Panicum hallii, MapMan bin assignment (PLAZA 5.0)

Identifier: 16.5.7.3.1
Parent bin: RNA processing > RNA modification > tRNA methylation > TRM8-TRM82 tRNA guanosine-methyltransferase complex

Genes assigned to this bin (1):
- Pahal.4G270200
